MapMan bin: Protein biosynthesis > organelle machinery > mitochondrial ribosome biogenesis > large ribosomal subunit proteome > component uL6m
Species: Physcomitrium patens
Database: MapMan bin assignment (MapMan store resource 542)
Identifier: 17.6.1.2.6
Parent bin: Protein biosynthesis > organelle machinery > mitochondrial ribosome biogenesis > large ribosomal subunit proteome

Genes assigned to this bin (1):
- q1xg95|q1xg95_phypa
